Pathway: Polyketide sugar unit biosynthesis - Mycolicibacterium fortuitum
KEGG pathway mft00523
Organism: Mycolicibacterium fortuitum (Prokaryotes > Bacteria > Actinomycetota > Mycolicibacterium)
The steps and any description are KEGG's general ones. This genome's genes are matched to them by orthology.
Class: Metabolism > Metabolism of terpenoids and polyketides

[dTDP-L-Rha biosynthesis, Glc-1P => dTDP-L-Rha (module M00793, complete in this genome)]
(1) D-Glucose 1-phosphate => dTDP-glucose. dTTP + D-Glucose 1-phosphate <=> Diphosphate + dTDP-glucose (R02328, EC 2.7.7.24). Catalysed by glucose-1-phosphate thymidylyltransferase: XA26_00310.
(2) dTDP-glucose => dTDP-4-oxo-6-deoxy-D-glucose. dTDP-glucose <=> dTDP-4-oxo-6-deoxy-D-glucose + H2O (R06513, EC 4.2.1.46). Catalysed by dTDP-glucose 4,6-dehydratase: XA26_15160.
(3) dTDP-4-oxo-6-deoxy-D-glucose <=> dTDP-4-dehydro-beta-L-rhamnose (R06514, EC 5.1.3.13). Catalysed by dTDP-4-dehydrorhamnose 3,5-epimerase: XA26_15150.
(4) dTDP-4-dehydro-beta-L-rhamnose => dTDP-L-rhamnose. dTDP-L-rhamnose + NADP+ <=> dTDP-4-dehydro-beta-L-rhamnose + NADPH + H+ (R02777, EC 1.1.1.133). Catalysed by dTDP-4-dehydrorhamnose reductase: XA26_18610.

[Modules complete in this genome]
dTDP-L-Rha biosynthesis, Glc-1P => dTDP-L-Rha (M00793)
